Organism: Rattus norvegicus (translated from human by orthology)

Regulation collected from pathway and interaction resources:
A0A0G2JSI8 regulates transcription of [this gene product] [HTRIdb; PMID 20610535]

Target: A6IGA6
Identifier: A6IGA6